Pathway: Ribosome - Sellimonas catena
KEGG pathway scaz03010
Organism: Sellimonas catena (Prokaryotes > Bacteria > Clostridia > Sellimonas)
The steps and any description are KEGG's general ones. This genome's genes are matched to them by orthology.
Only part of this genome's gene assignments is listed here.
Class: Genetic Information Processing > Translation

Genes
* rplA (ACI3DN_04395): large subunit ribosomal protein L1 [K02863]
* rplJ (ACI3DN_07640): large subunit ribosomal protein L10 [K02864]
* rplK (ACI3DN_04400): large subunit ribosomal protein L11 [K02867]
* rplN (ACI3DN_02015): large subunit ribosomal protein L14 [K02874]
* rplO (ACI3DN_01970): large subunit ribosomal protein L15 [K02876]
* rplP (ACI3DN_02030): large subunit ribosomal protein L16 [K02878]
* rplR (ACI3DN_01985): large subunit ribosomal protein L18 [K02881]
* rplT (ACI3DN_15305): large subunit ribosomal protein L20 [K02887]
* rplU (ACI3DN_13635): large subunit ribosomal protein L21 [K02888]
* rplV (ACI3DN_02040): large subunit ribosomal protein L22 [K02890]
* rplW (ACI3DN_02055): large subunit ribosomal protein L23 [K02892]
* rplX (ACI3DN_02010): large subunit ribosomal protein L24 [K02895]
* rpmA (ACI3DN_13625): large subunit ribosomal protein L27 [K02899]
* rpmB (ACI3DN_12775): large subunit ribosomal protein L28 [K02902]
* rpmC (ACI3DN_02025): large subunit ribosomal protein L29 [K02904]
* rplC (ACI3DN_02065): large subunit ribosomal protein L3 [K02906]
* rpmD (ACI3DN_01975): large subunit ribosomal protein L30 [K02907]
* rpmE (ACI3DN_12315): large subunit ribosomal protein L31 [K02909]
* rpmF (ACI3DN_17255): large subunit ribosomal protein L32 [K02911]
* rpmG (ACI3DN_04415): large subunit ribosomal protein L33 [K02913]
* rpmH (ACI3DN_05685): large subunit ribosomal protein L34 [K02914]
* rpmI (ACI3DN_15310): large subunit ribosomal protein L35 [K02916]
* rpmJ (ACI3DN_01940): large subunit ribosomal protein L36 [K02919]
* rplE (ACI3DN_02005): large subunit ribosomal protein L5 [K02931]
* rplL (ACI3DN_07645): large subunit ribosomal protein L7/L12 [K02935]
* rplI (ACI3DN_04230): large subunit ribosomal protein L9 [K02939]
* rpsK (ACI3DN_01930): small subunit ribosomal protein S11 [K02948]
* rpsL (ACI3DN_07745): small subunit ribosomal protein S12 [K02950]
* rpsM (ACI3DN_01935): small subunit ribosomal protein S13 [K02952]
* ACI3DN_02000: type Z 30S ribosomal protein S14 [K02954]
* rpsO (ACI3DN_17870): small subunit ribosomal protein S15 [K02956]
* rpsP (ACI3DN_13955): small subunit ribosomal protein S16 [K02959]
* rpsQ (ACI3DN_02020): small subunit ribosomal protein S17 [K02961]
* rpsR (ACI3DN_07375): small subunit ribosomal protein S18 [K02963]
* rpsS (ACI3DN_02045): small subunit ribosomal protein S19 [K02965]
* rpsB (ACI3DN_14845): small subunit ribosomal protein S2 [K02967]
* rpsU (ACI3DN_17700): small subunit ribosomal protein S21 [K02970]
* rpsC (ACI3DN_02035): small subunit ribosomal protein S3 [K02982]
* rpsD (ACI3DN_01925): small subunit ribosomal protein S4 [K02986]
* rpsE (ACI3DN_01980): small subunit ribosomal protein S5 [K02988]
* rpsF (ACI3DN_07365): small subunit ribosomal protein S6 [K02990]
* rpsG (ACI3DN_07750): small subunit ribosomal protein S7 [K02992]
* rpsH (ACI3DN_01995): small subunit ribosomal protein S8 [K02994]
* rpsI (ACI3DN_09385): small subunit ribosomal protein S9 [K02996]
